A KEGG organism pathway
Organism: Pseudoduganella albidiflava (Prokaryotes > Bacteria > Betaproteobacteria > Pseudoduganella)
Derived from the reference map by orthology, which does not show that the pathway is active here.
Only part of this genome's gene assignments is listed here.

Genes
* ppk1 (EYF70_17785): polyphosphate kinase [K00937; EC 2.7.4.1]
* pnp (EYF70_06545): polyribonucleotide nucleotidyltransferase [K00962; EC 2.7.7.8]
* pcnB (EYF70_00915): poly(A) polymerase [K00970; EC 2.7.7.19]
* recQ (EYF70_00635): DNA helicase RecQ [K03654; EC 5.6.2.4]
* EYF70_05185: RecQ family ATP-dependent DNA helicase [K03654; EC 5.6.2.4]
* dnaK (EYF70_00760): molecular chaperone DnaK [K04043]
* groL (EYF70_03735): chaperonin GroEL [K04077; EC 5.6.1.7]
* EYF70_04315: Rne/Rng family ribonuclease [K08300; EC 3.1.26.12]
* rnr (EYF70_17545): ribonuclease R [K12573; EC 3.1.13.1]
* ppk2 (EYF70_15025): polyphosphate kinase [K22468; EC 2.7.4.34]

This pathway is RNA degradation - Pseudoduganella albidiflava.
KEGG pathway mali03018
Class: Genetic Information Processing > Folding, sorting and degradation

The correct processing, quality control and turnover of cellular RNA molecules are critical to many aspects in the expression of genetic information. In eukaryotes, two major pathways of mRNA decay exist and both pathways are initiated by poly(A) shortening of the mRNA. In the 5' to 3' pathway, this is followed by decapping which then permits the 5' to 3' exonucleolytic degradation of transcripts. In the 3' to 5' pathway, the exosome, a large multisubunit complex, plays a key role. The exosome exists in archaeal cells, too. In bacteria, endoribonuclease E, a key enzyme involved in RNA decay and processing, organizes a protein complex called degradosome. RNase E or R interacts with the phosphate-dependent exoribonuclease polynucleotide phosphorylase, DEAD-box helicases, and additional factors in the RNA-degrading complex.
